Photosynthesis > photophosphorylation > ATP synthase complex
Utricularia gibba, MapMan bin assignment (PLAZA 5.0)

Identifier: 1.1.9
Parent bin: Photosynthesis > photophosphorylation
Child terms with annotated genes: Photosynthesis > photophosphorylation > ATP synthase complex > membrane CF0 subcomplex (3); Photosynthesis > photophosphorylation > ATP synthase complex > peripheral CF1 subcomplex (5); Photosynthesis > photophosphorylation > ATP synthase complex > assembly (4)

Photosynthesis > photophosphorylation > ATP synthase complex > membrane CF0 subcomplex (3):
- unitig_32.g11115
- unitig_91.g26493
- unitig_91.g26494

Photosynthesis > photophosphorylation > ATP synthase complex > peripheral CF1 subcomplex (5):
unitig_91.g26506, unitig_62.g23518, unitig_52.g17548, unitig_91.g26492, unitig_37.g13119

Photosynthesis > photophosphorylation > ATP synthase complex > assembly (4):
- unitig_0.g2026
- unitig_0.g2631
- unitig_0.g53
- unitig_0.g54
